Organism: Leptospira koniambonensis. Proteins placed by automatic annotation (unreviewed entries).

Other members. Genes: lspA (EHQ52_11840, A0A4R9JB25)

Pathway: lipoprotein biosynthesis (signal peptide cleavage) (protein modification) in Leptospira koniambonensis.
